Pathway: Viral life cycle - HIV-1 - Salinivibrio kushneri
KEGG pathway sks03250
Organism: Salinivibrio kushneri (Prokaryotes > Bacteria > other Gammaproteobacteria > Salinivibrio)
Projected from a reference pathway through KEGG orthologs, so not all of it need apply to this organism.
Class: Genetic Information Processing > Information processing in viruses

Genes
- FCN78_03560: peptidyl-prolyl cis-trans isomerase [K03767; EC 5.2.1.8]
